# Aminobenzoate degradation - Corynebacterium kefirresidentii
KEGG pathway ckf00627
Organism: Corynebacterium kefirresidentii (Prokaryotes > Bacteria > Actinomycetota > Corynebacterium)
Genes are placed on KEGG's reference pathway by orthology. The organism may not use every step.
Class: Metabolism > Xenobiotics biodegradation and metabolism

Reactions
Benzoyl phosphate => Benzoate. Benzoyl phosphate + H2O <=> Benzoate + Orthophosphate (R01421, EC 3.6.1.7). Catalysed by acylphosphatase: I6I12_05075.
Parathion => Paraoxon. Parathion + [Reduced NADPH---hemoprotein reductase] + Oxygen <=> Paraoxon + [Oxidized NADPH---hemoprotein reductase] + Sulfur + H2O (R05259, EC 1.14.14.1). Catalysed by cytochrome P450 / NADPH-cytochrome P450 reductase: I6I12_01805.
Benzamide => Benzoate. Benzamide + H2O <=> Benzoate + Ammonia (R05590, EC 3.5.1.4). Catalysed by amidase: I6I12_01660.
